Receptor: IFNAR2
Organism: Ovis aries
Protein name: Interferon alpha/beta receptor 2

Ligands in cell-cell communication lists:
ENSOARG00020028506: listed by ConnectomeDB2025; inferred from the human pair; PMID 17174979, 21854986
ENSOARG00020028977: listed by ConnectomeDB2025; inferred from the human pair; PMID 10395669, 17174979, 23872679, 30733680
IFNE: listed by ConnectomeDB2025; inferred from the human pair; PMID 23449591
IFNK: listed by ConnectomeDB2025; inferred from the human pair; PMID 30171073